Target: Rapgef6
Organism: Mus musculus (translated from human by orthology)
Evidence: text mining, prediction, high-throughput screens or automatic expansion of pathway diagrams; not curated as such by hand
Identifier: Q5NCJ1

Text-mined or predicted regulation:
- Phosphorylation at Ser1506 by Cdk2 [KEA; PMID 17570479]; Mapk9 [KEA; PMID 17570479]